Gemmobacter-aquarius (paromita98/RECONSTRUCTION-OF-GENOME-SCALE-METABOLIC-MODEL): NADH to fumarate electron transfer
Organism: Paragemmobacter aquarius
6 reactions and 2 genes.

1. fumarate reductase, EC 1.3.5.1
   Fumarate + Menaquinol 8 => Succinate + Menaquinone 8  (cytosol)
   Genes: NZ_CP028918_1_2706923_2706237

2. fumarate reductase complex (i.e. FRD, involved in anaerobic respiration, repressed in aerobic respiration), EC 1.3.5.1
   Succinate + Ubiquinone-8 => Fumarate + Ubiquinol-8  (cytosol)
   Genes: NZ_CP028918_1_2706923_2706237 or NZ_CP028918_1_2709538_2707760

3. fumarate reductase, EC 1.3.5.1
   Fumarate + 2-Demethylmenaquinol 8 => Succinate + 2-Demethylmenaquinone 8  (cytosol)
   Genes: NZ_CP028918_1_2706923_2706237

4. Succinic dehydrogenase, EC 1.3.5.1
   Succinate + Ubiquinone-6 => Fumarate + Ubiquinol-6  (cytosol)
   Genes: NZ_CP028918_1_2706923_2706237 or NZ_CP028918_1_2709538_2707760

5. succinate dehydrogenase (menaquinol 7:0 proton), EC 1.3.5.1
   Fumarate [cytosol] + mql7 [extracellular space] <=> Succinate [cytosol] + Menaquinone 7 [extracellular space]
   Genes: NZ_CP028918_1_2706923_2706237

6. succinate dehydrogenase (methylmenaquinol 7: 0proton), EC 1.3.5.1
   Fumarate [cytosol] + methymenaquinol 7 [extracellular space] => Succinate [cytosol] + methylmenaquinone 7 [extracellular space]
   Genes: NZ_CP028918_1_2706923_2706237

Genes: NZ_CP028918_1_2706923_2706237, NZ_CP028918_1_2709538_2707760